# Nrap
Organism: Mus musculus (translated from human by orthology)
Evidence: text mining, prediction, high-throughput screens or automatic expansion of pathway diagrams; not curated as such by hand
Identifier: Q80XB4
Protein name: Nebulin-related-anchoring protein

Text-mined or predicted regulation:
1. Transcription factors without a cited paper, each regulates transcription of Nrap: Ctcf, Egr1, Foxa1, Gata2, Gata3, Sox2, Stat1, Tfap2c [PAZAR, DoRothEA confidence D]